Organism: Cenchrus purpureus
Source: MapMan bin assignment (PLAZA 5.0)

Subgroup 1 (2):
GWHGAORA017697, GWHGAORA053942

N-acetylglucosamine transferase (4):
GWHGAORA023674, GWHGAORA030472, GWHGAORA045939, GWHGAORA059171

Subgroup 3 (2):
GWHGAORA015478, GWHGAORA058486

MapMan bin: Protein modification > glycosylation > O-linked glycosylation > serine/threonine O-linked glycosylation
Identifier: 18.1.2.2
Parent bin: Protein modification > glycosylation > O-linked glycosylation
Child terms with annotated genes: Protein modification > glycosylation > O-linked glycosylation > serine/threonine O-linked glycosylation > O-fucosyltransferase (SPY) (2); Protein modification > glycosylation > O-linked glycosylation > serine/threonine O-linked glycosylation > N-acetylglucosamine transferase (SEC) (4); Protein modification > glycosylation > O-linked glycosylation > serine/threonine O-linked glycosylation > O-fucosyltransferase (OFT1) (2)
